Organism: Lysinibacillus telephonicus. Proteins placed by automatic annotation (unreviewed entries).

Sub-pathway: L-tryptophan from chorismate
Step 1 of 5: anthranilate synthase (EC 4.1.3.27). Genes: trpE (EKG35_19220, A0A431UCU8)
  chorismate + L-glutamine = anthranilate + pyruvate + L-glutamate + H(+) [RHEA:21732]
Step 2 of 5: anthranilate phosphoribosyltransferase (EC 2.4.2.18). Genes: trpD (EKG35_04595, A0A3S0J4V8)
  N-(5-phospho-beta-D-ribosyl)anthranilate + diphosphate = 5-phospho-alpha-D-ribose 1-diphosphate + anthranilate [RHEA:11768]
Step 3 of 5: phosphoribosylanthranilate isomerase (EC 5.3.1.24). Genes: trpF (EKG35_04585, A0A431UVG7)
  N-(5-phospho-beta-D-ribosyl)anthranilate = 1-(2-carboxyphenylamino)-1-deoxy-D-ribulose 5-phosphate [RHEA:21540]
Step 4 of 5: indole-3-glycerol-phosphate synthase (EC 4.1.1.48). Genes: trpC (EKG35_04590, A0A3S0KL30)
  1-(2-carboxyphenylamino)-1-deoxy-D-ribulose 5-phosphate + H(+) = (1S,2R)-1-C-(indol-3-yl)glycerol 3-phosphate + CO2 + H2O [RHEA:23476]
Step 5 of 5: tryptophan synthase (EC 4.2.1.20). Genes: trpB (EKG35_04580, A0A3S0HP56), trpA (EKG35_04575, A0A3S0I3A6)
  (1S,2R)-1-C-(indol-3-yl)glycerol 3-phosphate + L-serine = D-glyceraldehyde 3-phosphate + L-tryptophan + H2O [RHEA:10532]

Pathway: L-tryptophan biosynthesis (amino-acid biosynthesis) in Lysinibacillus telephonicus.
